Organism: Triticum dicoccoides
Source: MapMan bin assignment (PLAZA 5.0)

Component CcmH (2):
- LOC119291853 (cytochrome c-type biogenesis CcmH-like mitochondrial protein)
- LOC119303963 (cytochrome c-type biogenesis CcmH-like mitochondrial protein)

MapMan bin: Cellular respiration > oxidative phosphorylation > cytochrome c > CCM cytochrome c maturation system (system I) > apocytochrome-heme assembly complex
Identifier: 2.4.4.2.3
Parent bin: Cellular respiration > oxidative phosphorylation > cytochrome c > CCM cytochrome c maturation system (system I)
Child terms with annotated genes: Cellular respiration > oxidative phosphorylation > cytochrome c > CCM cytochrome c maturation system (system I) > apocytochrome-heme assembly complex > component CcmH (2)
